PCDHB15: predicted functional interactions
Reactome functional interaction network. Organism: Homo sapiens.

PCDHB15 has a predicted functional interaction (classifier score) with PCDH18 (0.89).